EMBL GEMs Streptomyces albus subsp albus NRRL F 4971: Glycolysis / Gluconeogenesis
Organism: Streptomyces albus subsp albus NRRL F 4971
19 reactions and 32 genes.
The model file names no subsystems; reactions are grouped by the subsystem or pathway that their identifiers have in BiGG, VMH, KEGG or MetaCyc, so a group may be only a fragment of its pathway.

reaction | equation | compartment | EC | gene rule | PMID
ALCD2y: Alcohol dehydrogenase (ethanol, NADP) | Ethanol + Nicotinamide adenine dinucleotide phosphate <=> Acetaldehyde + H+ + Nicotinamide adenine dinucleotide phosphate - reduced | cytosol | 1.1.1.1, 1.1.1.184, 1.1.1.2 | WP_030543528.1 or WP_030547896.1 | -
ENO: Enolase | D-Glycerate 2-phosphate <=> H2O + Phosphoenolpyruvate | cytosol | 4.2.1.11 | WP_030544056.1 | -
PYK: Pyruvate kinase | ADP + H+ + Phosphoenolpyruvate => ATP + Pyruvate | cytosol | 2.7.1.40 | WP_030549284.1 or WP_051722975.1 | -
LDH_L: L-lactate dehydrogenase | L-Lactate + Nicotinamide adenine dinucleotide <=> H+ + Nicotinamide adenine dinucleotide - reduced + Pyruvate | cytosol | 1.1.1.27 | WP_051722575.1 | -
PPS: Phosphoenolpyruvate synthase | ATP + H2O + Pyruvate => AMP + 2 H+ + Phosphoenolpyruvate + Phosphate | cytosol | 2.7.9.2 | WP_030543778.1 | -
FBA: Fructose-bisphosphate aldolase | D-Fructose 1,6-bisphosphate <=> Dihydroxyacetone phosphate + Glyceraldehyde 3-phosphate | cytosol | 4.1.2.13 | WP_030547559.1 | -
TPI: Triose-phosphate isomerase | Dihydroxyacetone phosphate <=> Glyceraldehyde 3-phosphate | cytosol | 5.3.1.1 | WP_030544638.1 or WP_030544639.1 | -
GAPD: Glyceraldehyde-3-phosphate dehydrogenase | Glyceraldehyde 3-phosphate + Nicotinamide adenine dinucleotide + Phosphate <=> 3-Phospho-D-glyceroyl phosphate + H+ + Nicotinamide adenine dinucleotide - reduced | cytosol | 1.2.1.59 | WP_030542479.1 or WP_030542901.1 or WP_030544640.1 | -
GAPDi_nadp: Glyceraldehyde-3-phosphate dehydrogenase (NAD(P)+) (phosphorylating) | 3-Phospho-D-glyceroyl phosphate + H+ + Nicotinamide adenine dinucleotide phosphate - reduced => Glyceraldehyde 3-phosphate + Nicotinamide adenine dinucleotide phosphate + Phosphate | cytosol | 1.2.1.59 | WP_030542479.1 | -
PGK: Phosphoglycerate kinase | 3-Phospho-D-glycerate + ATP <=> 3-Phospho-D-glyceroyl phosphate + ADP | cytosol | 2.7.2.3 | WP_030544639.1 | -
FBP: Fructose-bisphosphatase | D-Fructose 1,6-bisphosphate + H2O => D-Fructose 6-phosphate + Phosphate | cytosol | 3.1.3.11 | WP_030544919.1 or WP_030546939.1 | -
PGI: Glucose-6-phosphate isomerase | D-Glucose 6-phosphate <=> D-Fructose 6-phosphate | cytosol | 5.3.1.9 | WP_030544636.1 | -
GCCc: Glycine-cleavage complex | Nicotinamide adenine dinucleotide + Dihydrolipolprotein => H+ + Nicotinamide adenine dinucleotide - reduced + Lipoylprotein | cytosol | 1.8.1.4 | WP_030548024.1 and WP_078843692.1 | -
HEX1: Hexokinase (D-glucose:ATP) | ATP + D-Glucose => ADP + D-Glucose 6-phosphate + H+ | cytosol | 2.7.1.2 | WP_030543037.1 or WP_030543337.1 or WP_030544180.1 or WP_030544329.1 or WP_030547484.1 | -
PEPCK_re: PEPCK re | GTP + Oxaloacetate => CO2 + GDP + Phosphoenolpyruvate | cytosol | 4.1.1.32 | WP_030544871.1 | -
PGM: Phosphoglycerate mutase | D-Glycerate 2-phosphate <=> 3-Phospho-D-glycerate | cytosol | 5.4.2.12 | WP_030545169.1 or WP_030546062.1 or WP_030547039.1 or WP_030547293.1 or WP_078843902.1 | -
GLBRAN2: 1,4-alpha-glucan branching enzyme (glycogen -> bglycogen) | Glycogen => Branching glycogen | cytosol | 2.4.1.18 | WP_030549104.1 | -
GLDBRAN2: Glycogen debranching enzyme (bglycogen -> glycogen) | Branching glycogen => Glycogen | cytosol | 2.4.1.18 | WP_078843700.1 | -
GLCP: Glycogen phosphorylase | Glycogen + Phosphate => D-Glucose 1-phosphate | cytosol | - | WP_030549104.1 or WP_030549113.1 | -